A KEGG organism pathway
Organism: Corynebacterium yudongzhengii (Prokaryotes > Bacteria > Actinomycetota > Corynebacterium)
Genes are placed on KEGG's reference pathway by orthology. The organism may not use every step.

Reaction sequence 1
1) L-Glutamate => N-Acetyl-L-glutamate. Acetyl-CoA + L-Glutamate <=> CoA + N-Acetyl-L-glutamate (R00259, EC 2.3.1.1). Catalysed by glutamate N-acetyltransferase / amino-acid N-acetyltransferase: C3B44_06095; N-acetylglutamate synthase: C3B44_10260.
2) N-Acetyl-L-glutamate => N-Acetyl-L-glutamate 5-phosphate. ATP + N-Acetyl-L-glutamate <=> ADP + N-Acetyl-L-glutamate 5-phosphate (R02649, EC 2.7.2.8). Catalysed by acetylglutamate kinase: argB (C3B44_06090).
3) N-Acetyl-L-glutamate 5-phosphate => N-Acetyl-L-glutamate 5-semialdehyde. N-Acetyl-L-glutamate 5-semialdehyde + Orthophosphate + NADP+ <=> N-Acetyl-L-glutamate 5-phosphate + NADPH + H+ (R03443, EC 1.2.1.38). Catalysed by N-acetyl-gamma-glutamyl-phosphate reductase: C3B44_06100.
4) N-Acetyl-L-glutamate 5-semialdehyde => N-Acetylornithine. N-Acetylornithine + 2-Oxoglutarate <=> N-Acetyl-L-glutamate 5-semialdehyde + L-Glutamate (R02283, EC 2.6.1.11). Catalysed by acetylornithine/N-succinyldiaminopimelate aminotransferase: C3B44_06085.
5) N-Acetylornithine <=> L-Ornithine. N-Acetylornithine + L-Glutamate <=> L-Ornithine + N-Acetyl-L-glutamate (R02282, EC 2.3.1.35). Catalysed by glutamate N-acetyltransferase / amino-acid N-acetyltransferase: C3B44_06095.

Reaction sequence 2
1) Carbamoyl phosphate + L-Ornithine => L-Citrulline. Carbamoyl phosphate + L-Ornithine <=> Orthophosphate + L-Citrulline (R01398, EC 2.1.3.3). Catalysed by ornithine carbamoyltransferase: argF (C3B44_06080).
2) L-Citrulline + L-Aspartate => N-(L-Arginino)succinate. ATP + L-Citrulline + L-Aspartate <=> AMP + Diphosphate + N-(L-Arginino)succinate (R01954, EC 6.3.4.5). Catalysed by argininosuccinate synthase: C3B44_06070.
3) N-(L-Arginino)succinate => L-Arginine + Fumarate. N-(L-Arginino)succinate <=> Fumarate + L-Arginine (R01086, EC 4.3.2.1). Catalysed by argininosuccinate lyase: argH (C3B44_06065).

Reaction sequence 3 (genes listed for only part of it)
1) Ammonia => L-Glutamine. ATP + L-Glutamate + Ammonia <=> ADP + Orthophosphate + L-Glutamine (R00253, EC 6.3.1.2). Catalysed by glutamine synthetase: C3B44_03355, glnA (C3B44_03445), glnA (C3B44_04155).
2) L-Glutamine => Carbamoyl phosphate. 2 ATP + L-Glutamine + HCO3- + H2O <=> 2 ADP + Orthophosphate + L-Glutamate + Carbamoyl phosphate (R00575, EC 6.3.5.5). Catalysed by carbamoyl-phosphate synthase large subunit: carB (C3B44_05230); carbamoyl-phosphate synthase small subunit: C3B44_05225.
3) Carbamoyl phosphate => L-Citrulline. Reaction R01398 (argF), as in step 1 of reaction sequence 2.
4) L-Citrulline => N-(L-Arginino)succinate. Reaction R01954 (C3B44_06070), as in step 2 of reaction sequence 2.
5) N-(L-Arginino)succinate => L-Arginine. Reaction R01086 (argH), as in step 3 of reaction sequence 2.
6) L-Arginine => CO2 + Ammonia. Reaction R13308. No gene is listed for this step.

Further reactions
* L-Glutamate <=> Ammonia. L-Glutamate + NADP+ + H2O <=> 2-Oxoglutarate + Ammonia + NADPH + H+ (R00248, EC 1.4.1.4). Catalysed by glutamate dehydrogenase (NADP+): C3B44_04015.
* L-Glutamine => Ammonia. L-Glutamine + H2O <=> L-Glutamate + Ammonia (R00256, EC 3.5.1.2, 6.3.5.5). Catalysed by glutaminase: C3B44_09400, glsA (C3B44_09405); carbamoyl-phosphate synthase large subunit: carB; carbamoyl-phosphate synthase small subunit: C3B44_05225; phosphoribosylformylglycinamidine synthase subunit PurQ / glutaminase: C3B44_09805.
* 2-Oxoglutarate => L-Glutamate. L-Alanine + 2-Oxoglutarate <=> Pyruvate + L-Glutamate (R00258, EC 2.6.1.2). Catalysed by alanine-synthesizing transaminase: C3B44_10740.

Compounds on the reference map, across all species
CO2; Ammonia; L-Glutamate; 2-Oxoglutarate; L-Aspartate; L-Arginine; L-Glutamine; L-Ornithine; Urea; Fumarate; Carbamoyl phosphate; HCO3-; L-Citrulline; N-Acetylornithine; N-Acetyl-L-glutamate; Urea-1-carboxylate; N-Acetyl-L-glutamate 5-semialdehyde; N-(L-Arginino)succinate; N-Acetyl-L-glutamate 5-phosphate; N-Acetyl-L-citrulline; LysW-L-glutamate; LysW-L-glutamyl 5-phosphate; LysW-L-glutamate 5-semialdehyde; LysW-L-ornithine

This pathway is Arginine biosynthesis - Corynebacterium yudongzhengii.
KEGG pathway cyz00220
Class: Metabolism > Amino acid metabolism

Modules complete in this genome
* Ornithine biosynthesis, glutamate => ornithine (M00028)
* Arginine biosynthesis, ornithine => arginine (M00844)

Related pathways
* Citrate cycle (TCA cycle); Pyrimidine metabolism; Alanine, aspartate and glutamate metabolism; Arginine and proline metabolism; D-Amino acid metabolism; Nitrogen metabolism
